Reactions with no subsystem in Enterobacter kobei
Subsystem of EMBL GEMs Enterobacter kobei, a genome-scale metabolic model of Enterobacter kobei. It holds 16 reactions and 16 genes.

1. Alcohol dehydrogenase (propanol) (ALCD3), EC 1.1.1.202
   Nicotinamide adenine dinucleotide + 1-Propanol ⇌ H+ + Nicotinamide adenine dinucleotide - reduced + Propanal  (cytosol)
   Genes: WP_088222161.1

2. Flavodoxin reductase (NADPH) (FLDR), EC 1.19.1.1, 1.19.1.
   H+ + Nicotinamide adenine dinucleotide phosphate - reduced + Flavodoxin (oxidized) - obsolete → Nicotinamide adenine dinucleotide phosphate + Flavodoxin (reduced) - obsolete  (cytosol)
   Genes: (WP_088219971.1 and WP_088222139.1) or (WP_088220573.1 and WP_088222350.1) or (WP_088221360.1 and WP_088222350.1) or (WP_088221363.1 and WP_088222139.1)

3. Glutaredoxin reductase (GRXR), EC 1.8.4.2
   Glutaredoxin (oxidized) + 2 Reduced glutathione → Glutaredoxin (reduced) + Oxidized glutathione  (cytosol)
   Genes: WP_088219669.1 or WP_088219814.1 or WP_088221992.1

4. SCYSSL (SCYSSL_1)
   2 Reduced glutathione + S-Sulfo-L-cysteine ⇌ L-Cysteine + Oxidized glutathione + H+ + Sulfite  (cytosol)

5. O succinylhomoserine lyase  L cysteine (SHSL1_1)
   L-Cysteine + O-Succinyl-L-homoserine → H+ + Succinate + L Cystathionine  (cytosol)

6. Cystathionine g lyase (CYSTGL_1)
   H2O + L Cystathionine → 2-Oxobutanoate + L-Cysteine + Ammonium  (cytosol)
   Genes: WP_088219907.1

7. Biomass reaction (Growth)
   0.000215957 10-Formyltetrahydrofolate + 0.497466 L-Alanine + 0.000215957 S-Adenosyl-L-methionine + 0.286451 L-Arginine + 0.233442 L-Asparagine + 0.233442 L-Aspartate + 52.4155 ATP + 0.00504062 Calcium + 0.00504062 Chloride + 0.000557809 Coenzyme A + 9.68419e-05 Co2+ + 0.129292 CTP + 0.000686609 Cu2+ + 0.0886878 L-Cysteine + 0.0253397 DATP + 0.0261638 DCTP + 0.0261638 DGTP + 0.0253397 DTTP + 0.000215957 Flavin adenine dinucleotide oxidized + 0.00650293 Fe2+ + 0.00756142 Fe3+ + 0.254849 L-Glutamine + 0.254849 L-Glutamate + 0.59329 Glycine + 0.208303 GTP + 47.0666 H2O + 0.0917461 L-Histidine + 0.281354 L-Isoleucine + 0.189029 Potassium + 0.436303 L-Leucine + 0.332324 L-Lysine + 0.148832 L-Methionine + 0.00840103 Magnesium + 0.000215957 5,10-Methylenetetrahydrofolate + 0.000669178 Mn2+ + 9.68419e-05 Menaquinol 8 + 0.00177318 Nicotinamide adenine dinucleotide + 0.000432883 Nicotinamide adenine dinucleotide phosphate + 0.179414 L-Phenylalanine + 0.214074 L-Proline + 0.000215957 Pyridoxal 5'-phosphate + 0.000215957 Riboflavin + 0.208977 L-Serine + 0.004201 Sulfate + 0.000215957 5,6,7,8-Tetrahydrofolate + 0.000215957 Thiamine diphosphate + 0.245675 L-Threonine + 0.0550478 L-Tryptophan + 0.133541 L-Tyrosine + 0.0968419 Undecaprenyl-diphospho-N-acetylmuramoyl-(N-acetylglucosamine)-L-ala-D-glu-meso-2,6-diaminopimeloyl-D-ala-D-ala + 0.139553 UTP + 0.409798 L-Valine + 0.000330231 Zinc → 52.2462 ADP + 52.2462 H+ + 52.242 Phosphate + 0.749462 Diphosphate  (cytosol)

8. Acetohydroxy acid isomeroreductase (KARA1i), EC 1.1.1.86
   (S)-2-Acetolactate + H+ + Nicotinamide adenine dinucleotide phosphate - reduced → (R)-2,3-Dihydroxy-3-methylbutanoate + Nicotinamide adenine dinucleotide phosphate  (cytosol)
   Genes: WP_088222387.1

9. 3-ketoacyl-CoA thiolase (KAT2), EC 2.3.1.9
   3-Oxohexanoyl-CoA + Coenzyme A → Acetyl-CoA + Butanoyl-CoA  (cytosol)
   Genes: WP_088220076.1 or WP_088222319.1

10. 3-ketoacyl-CoA thiolase (KAT3), EC 2.3.1.9
   3-Oxooctanoyl-CoA + Coenzyme A → Acetyl-CoA + Hexanoyl-CoA (n-C6:0CoA)  (cytosol)
   Genes: WP_088220076.1 or WP_088222319.1

11. 3-ketoacyl-CoA thiolase (KAT4), EC 2.3.1.9
   3-Oxodecanoyl-CoA + Coenzyme A → Acetyl-CoA + Octanoyl-CoA (n-C8:0CoA)  (cytosol)
   Genes: WP_088220076.1 or WP_088222319.1

12. 3-ketoacyl-CoA thiolase (KAT5), EC 2.3.1.9
   3-Oxododecanoyl-CoA + Coenzyme A → Acetyl-CoA + Decanoyl-CoA (n-C10:0CoA)  (cytosol)
   Genes: WP_088220076.1 or WP_088222319.1

13. 3-ketoacyl-CoA thiolase (KAT6), EC 2.3.1.9
   3-Oxotetradecanoyl-CoA + Coenzyme A → Acetyl-CoA + Dodecanoyl-CoA (n-C12:0CoA)  (cytosol)
   Genes: WP_088220076.1 or WP_088222319.1

14. 3-ketoacyl-CoA thiolase (KAT7), EC 2.3.1.9
   3-Oxohexadecanoyl-CoA + Coenzyme A → Acetyl-CoA + Tetradecanoyl-CoA (n-C14:0CoA)  (cytosol)
   Genes: WP_088220076.1 or WP_088222319.1

15. Phosphonate hydrogenase (periplasm) (PPTHpp)
   H2O + Phosphonate → H2 + Phosphate  (periplasm)
   Genes: WP_088220281.1

16. Xylose isomerase (XYLI2i), EC 5.3.1.5
   D-Fructose → D-Glucose  (cytosol)
   Genes: WP_088222403.1